Virion - Hepatitis viruses - Atta colombica
KEGG pathway acoc03272
Organism: Atta colombica (Eukaryotes > Animals > Insects > Hymenoptera)
Derived from the reference map by orthology, which does not show that the pathway is active here.
Only part of this genome's gene assignments is listed here.
Class: Genetic Information Processing > Information processing in viruses

## Genes
  108688028: venom dipeptidyl peptidase 4-like [K01278; EC 3.4.14.5]
  Egfr (108688203): epidermal growth factor receptor isoform X1 [K04361; EC 2.7.10.1]
  108688135: CD81 antigen [K06508]
  Lamp1 (108693519): lysosomal-associated membrane protein 1/2 [K06528]
  TSG101 (108692607): ESCRT-I complex subunit TSG101 [K12183]
  Vps4 (108686295): vacuolar protein-sorting-associated protein 4 [K12196]
  Chmp1 (108692169): charged multivesicular body protein 1 [K12197]
  ALiX (108685041): programmed cell death 6-interacting protein [K12200]
  dsb (108686117): scavenger receptor class B member 1 [K13885]
  emp (108688041): scavenger receptor class B member 1 [K13885]
  108694882: charged multivesicular body protein 7 [K15053]
  Ist1 (108685876): vacuolar protein sorting-associated protein IST1 [K19476]
